DNA damage response > homologous recombination repair (HR) > Smc5-Smc6 complex > NSE1-NSE3-NSE4 subcomplex
Chlamydomonas reinhardtii, MapMan bin assignment (PLAZA 5.0)

Identifier: 14.3.6.2
Parent bin: DNA damage response > homologous recombination repair (HR) > Smc5-Smc6 complex
Child terms with annotated genes: DNA damage response > homologous recombination repair (HR) > Smc5-Smc6 complex > NSE1-NSE3-NSE4 subcomplex > Kleisin-like bridging component NSE4 (1); DNA damage response > homologous recombination repair (HR) > Smc5-Smc6 complex > NSE1-NSE3-NSE4 subcomplex > ubiquitin ligase component NSE1 (1); DNA damage response > homologous recombination repair (HR) > Smc5-Smc6 complex > NSE1-NSE3-NSE4 subcomplex > component NSE3 (1)

DNA damage response > homologous recombination repair (HR) > Smc5-Smc6 complex > NSE1-NSE3-NSE4 subcomplex > Kleisin-like bridging component NSE4 (1):
- CHLRE_04g215650v5 (uncharacterized protein)

DNA damage response > homologous recombination repair (HR) > Smc5-Smc6 complex > NSE1-NSE3-NSE4 subcomplex > ubiquitin ligase component NSE1 (1):
- CHLRE_03g181650v5 (uncharacterized protein)

DNA damage response > homologous recombination repair (HR) > Smc5-Smc6 complex > NSE1-NSE3-NSE4 subcomplex > component NSE3 (1):
CHLRE_09g395300v5
